Lipoprotein biosynthesis (signal peptide cleavage) in Oceanisphaera profunda

Class: Protein modification. Proteins placed by automatic annotation (unreviewed entries).

Other members. Genes: lspA (CBP31_10330, A0A1Y0D5Z1)
